Transport, extracellular in Clostridium fallax DSM 2631
Subsystem of EMBL GEMs Clostridium fallax DSM 2631, a genome-scale metabolic model of Clostridium fallax DSM 2631. It holds 39 reactions and 19 genes.
The model file names no subsystems; reactions are grouped by the subsystem or pathway that their identifiers have in BiGG, VMH, KEGG or MetaCyc, so a group may be only a fragment of its pathway.

reaction | equation | compartment | EC | gene rule | PMID
Acetaldehyde reversible transport | Acetaldehyde [extracellular space] <=> Acetaldehyde [cytosol] | several | - | none (spontaneous) | -
L alanine reversible transport via proton symport | L-Alanine [extracellular space] + H+ [extracellular space] <=> L-Alanine [cytosol] + H+ [cytosol] | several | - | WP_072893245.1 or WP_072895487.1 or WP_072895491.1 | -
Alanine-Sodium symporter | L-Alanine [extracellular space] + Sodium [extracellular space] => L-Alanine [cytosol] + Sodium [cytosol] | several | - | WP_072895491.1 | -
Aspartate transport via proton symport (2 H) | L-Aspartate [extracellular space] + 2 H+ [extracellular space] => L-Aspartate [cytosol] + 2 H+ [cytosol] | several | - | WP_072893184.1 | -
Benzoate transport (diffusion) | Benzoate [extracellular space] <=> Benzoate [cytosol] | several | - | none (spontaneous) | -
Lysine/Cadaverine antiporter | 1,5-Diaminopentane [cytosol] + H+ [extracellular space] + L-Lysine [extracellular space] => H+ [cytosol] + L-Lysine [cytosol] + 1,5-Diaminopentane [extracellular space] | several | - | - | -
Choline transport via proton symport | Choline [extracellular space] + H+ [extracellular space] <=> Choline [cytosol] + H+ [cytosol] | several | - | - | -
CO2 transporter via diffusion | CO2 [extracellular space] <=> CO2 [cytosol] | several | - | none (spontaneous) | -
Deoxyadenosine transport in via proton symport | Deoxyadenosine [extracellular space] + H+ [extracellular space] => Deoxyadenosine [cytosol] + H+ [cytosol] | several | - | WP_072892581.1 | -
Deoxycytidine transport in via proton symport | Deoxycytidine [extracellular space] + H+ [extracellular space] => Deoxycytidine [cytosol] + H+ [cytosol] | several | - | WP_072892248.1 or WP_072892581.1 | -
D lactate transport via proton symport | H+ [extracellular space] + D-Lactate [extracellular space] <=> H+ [cytosol] + D-Lactate [cytosol] | several | - | WP_072893162.1 | -
Deoxyribose transport via ABC system | ATP [cytosol] + H2O [cytosol] + Deoxyribose [extracellular space] => ADP [cytosol] + H+ [cytosol] + Phosphate [cytosol] + Deoxyribose [cytosol] | several | - | - | -
Deoxyuridine transport in via proton symport | Deoxyuridine [extracellular space] + H+ [extracellular space] => Deoxyuridine [cytosol] + H+ [cytosol] | several | - | WP_072892581.1 | -
Ethanolamine transport via diffusion  extracellular | Ethanolamine [extracellular space] <=> Ethanolamine [cytosol] | several | - | - | -
L-fucose transport via proton symport | L-Fucose [extracellular space] + H+ [extracellular space] <=> L-Fucose [cytosol] + H+ [cytosol] | several | - | - | -
Fumarate transport via proton symport (2 H) | Fumarate [extracellular space] + 2 H+ [extracellular space] => Fumarate [cytosol] + 2 H+ [cytosol] | several | - | WP_072893184.1 | -
Guanine reversible transport via proton symport | Guanine [extracellular space] + H+ [extracellular space] => Guanine [cytosol] + H+ [cytosol] | several | - | WP_072897078.1 | -
H2O transport via diffusion | H2O [extracellular space] <=> H2O [cytosol] | several | - | none (spontaneous) | -
H2St | Hydrogen sulfide [extracellular space] <=> Hydrogen sulfide [cytosol] | several | - | none (spontaneous) | -
Hypoxanthine reversible transport via proton symport | H+ [extracellular space] + Hypoxanthine [extracellular space] => H+ [cytosol] + Hypoxanthine [cytosol] | several | - | WP_072897078.1 | -
Potassium reversible transport  via proton symport | H+ [extracellular space] + Potassium [extracellular space] => H+ [cytosol] + Potassium [cytosol] | several | - | WP_072895945.1 or (WP_072895942.1 and WP_072895945.1) | -
Lactose transport via proton symport | H+ [extracellular space] + Lactose [extracellular space] <=> H+ [cytosol] + Lactose [cytosol] | several | - | - | -
L lysine reversible transport via proton symport | H+ [extracellular space] + L-Lysine [extracellular space] => H+ [cytosol] + L-Lysine [cytosol] | several | - | WP_072897461.1 | -
Malate transport via proton symport (2 H) | 2 H+ [extracellular space] + L-Malate [extracellular space] => 2 H+ [cytosol] + L-Malate [cytosol] | several | - | WP_072893184.1 | -
Maltotetraose transport via ABC system | ATP [cytosol] + H2O [cytosol] + Maltotetraose [extracellular space] => ADP [cytosol] + H+ [cytosol] + Maltotetraose [cytosol] + Phosphate [cytosol] | several | 3.6.3 | - | -
Sodium proton antiporter  HNA is 11 | Sodium [cytosol] + H+ [extracellular space] => H+ [cytosol] + Sodium [extracellular space] | several | - | WP_072892511.1 or WP_072892873.1 or WP_072897832.1 | -
Ammonia reversible transport | Ammonium [extracellular space] <=> Ammonium [cytosol] | several | - | none (spontaneous) | -
O2 transport  diffusion | O2 [extracellular space] <=> O2 [cytosol] | several | - | none (spontaneous) | -
Phosphate reversible transport via symport | H+ [extracellular space] + Phosphate [extracellular space] <=> H+ [cytosol] + Phosphate [cytosol] | several | - | WP_072894631.1 | -
Pantothenate reversible transport via proton symport | H+ [extracellular space] + (R)-Pantothenate [extracellular space] <=> H+ [cytosol] + (R)-Pantothenate [cytosol] | several | - | - | -
L proline reversible transport via proton symport | H+ [extracellular space] + L-Proline [extracellular space] <=> H+ [cytosol] + L-Proline [cytosol] | several | - | WP_072897838.1 | -
Na+/Proline-L symporter | Sodium [extracellular space] + L-Proline [extracellular space] => Sodium [cytosol] + L-Proline [cytosol] | several | - | WP_072897838.1 | -
Putrescine/ornithine antiporter | Ornithine [cytosol] + Putrescine [extracellular space] <=> Putrescine [cytosol] + Ornithine [extracellular space] | several | - | WP_072895131.1 | -
Spermidine transport out via proton antiport | Spermidine [cytosol] + H+ [extracellular space] => H+ [cytosol] + Spermidine [extracellular space] | several | - | - | -
Succinate transport via proton symport (2 H) | 2 H+ [extracellular space] + Succinate [extracellular space] => 2 H+ [cytosol] + Succinate [cytosol] | several | - | WP_072893184.1 | -
Succinate transport via proton symport | H+ [extracellular space] + Succinate [extracellular space] <=> H+ [cytosol] + Succinate [cytosol] | several | - | WP_072894604.1 | -
Urea transport via facilitate diffusion | Urea [extracellular space] <=> Urea [cytosol] | several | - | - | -
Uridine transport in via proton symport | H+ [extracellular space] + Uridine [extracellular space] => H+ [cytosol] + Uridine [cytosol] | several | - | WP_072892248.1 or WP_072892581.1 | -
Xanthine reversible transport | Xanthine [extracellular space] <=> Xanthine [cytosol] | several | - | WP_072896976.1 | -